S-adenosylmethioninamine biosynthesis in Saccharopolyspora rectivirgula

Class: Amine and polyamine biosynthesis. Proteins placed by automatic annotation (unreviewed entries).

Sub-pathway: S-adenosylmethioninamine from S-adenosyl-L-methionine
Step 1 of 1: adenosylmethionine decarboxylase (EC 4.1.1.50). Genes: speH (GU90_17105, A0A073AUI9)
  S-adenosyl-L-methionine + H(+) = S-adenosyl 3-(methylsulfanyl)propylamine + CO2 [RHEA:15981]
